L-arabinan degradation in Thermobacillus composti KWC4

Class: Glycan metabolism. Proteins placed by automatic annotation (unreviewed entries).

Other members. Genes: Theco_1071 (L0EC29)
